Organism: Phocaeicola massiliensis B84634 = Timone 84634 = DSM 17679 = JCM 13223. Proteins placed by automatic annotation (unreviewed entries).

Sub-pathway: 1-deoxy-D-xylulose 5-phosphate from D-glyceraldehyde 3-phosphate and pyruvate
Step 1 of 1: 1-deoxy-D-xylulose-5-phosphate synthase (EC 2.2.1.7). Genes: dxs (HMPREF1534_03189, U6R9H6)
  D-glyceraldehyde 3-phosphate + pyruvate + H(+) = 1-deoxy-D-xylulose 5-phosphate + CO2 [RHEA:12605]

Pathway: 1-deoxy-D-xylulose 5-phosphate biosynthesis (metabolic intermediate biosynthesis) in Phocaeicola massiliensis B84634 = Timone 84634 = DSM 17679 = JCM 13223.
